Methionine biosynthesis in Egicoccus halophilus EGI 80432

Genome GCF_004300825.1 (Actinomycetota); 8 of 10 orthologous groups present.

- ThrA, Homoserine dehydrogenase (COG0460; EC 1.1.1.3): ELR47_RS16260 (WP_130650837.1, 433 aa)
  (1) L-homoserine + NAD(+) = L-aspartate 4-semialdehyde + NADH + H(+). (2) L-homoserine + NADP(+) = L-aspartate 4-semialdehyde + NADPH + H(+)
- MetA, Homoserine O-succinyltransferase (COG1897; EC 2.3.1.46): ELR47_RS12410 (WP_130650183.1, 393 aa)
  L-homoserine + succinyl-CoA = O-succinyl-L-homoserine + CoA
- MetC, Cystathionine gamma-synthase (COG0626; EC 2.5.1.48): ELR47_RS02050 (WP_205745395.1, 392 aa), ELR47_RS14560 (WP_130650542.1, 404 aa), ELR47_RS16305 (WP_130650845.1, 374 aa)
  O-succinyl-L-homoserine + L-cysteine = L,L-cystathionine + succinate + H(+)
- MET17, O-acetylhomoserine sulfhydrylase (COG2873; EC 2.5.1.49): ELR47_RS12415 (WP_130650184.1, 426 aa)
  O-acetyl-L-homoserine + methanethiol = L-methionine + acetate + H(+)
- MetE, Methionine synthase II (cobalamin-independent) (COG0620; EC 2.1.1.14): ELR47_RS15940 (WP_130650777.1, 373 aa)
  5-methyltetrahydropteroyltri-L-glutamate + L-homocysteine = tetrahydropteroyltri-L-glutamate + L-methionine
- MetH1, Methionine synthase I (cobalamin-dependent), methyltransferase domain (COG0646; EC 2.1.1.13): ELR47_RS00765 (WP_130648154.1, 1293 aa)
  (6S)-5-methyl-5,6,7,8-tetrahydrofolate + L-homocysteine = (6S)-5,6,7,8-tetrahydrofolate + L-methionine
- MetH2, Methionine synthase I, cobalamin-binding domain (COG1410; EC 2.1.1.13): ELR47_RS00765 (WP_130648154.1, 1293 aa)
  (6S)-5-methyl-5,6,7,8-tetrahydrofolate + L-homocysteine = (6S)-5,6,7,8-tetrahydrofolate + L-methionine
- MetK, S-adenosylmethionine synthetase (COG0192; EC 2.5.1.6): ELR47_RS10665 (WP_130649882.1, 396 aa)
  L-methionine + ATP + H2O = S-adenosyl-L-methionine + phosphate + diphosphate
Not found in this genome: MET2 (COG2021), MetK2 (COG1812)
